# Mycoplasmoides pneumoniae 16-734

Carbohydrate-active enzymes of this genome, by CAZy family (locus or protein name [GenBank protein]).
Taxonomy ID: 2104
Lineage: cellular organisms; Bacteria; Bacillati; Mycoplasmatota; Mycoplasmoidales; Mycoplasmoidaceae; Mycoplasmoides
GlycosylTransferases (GT) in 3 proteins

GT2 (3): FA948_02765 [QHR24358.1]; FA948_00155 [QHR23937.1]; FA948_00415 [QHR23983.1]